L-proline biosynthesis in Fluviicola chungangensis

Class: Amino-acid biosynthesis. Proteins placed by automatic annotation (unreviewed entries).

Sub-pathway: L-proline from L-glutamate 5-semialdehyde
Step 1 of 1: pyrroline-5-carboxylate reductase (EC 1.5.1.2). Genes: proC (FO442_01320, A0A556N6H8)
  L-proline + NADP(+) = (S)-1-pyrroline-5-carboxylate + NADPH + 2 H(+) [RHEA:14109]
  L-proline + NAD(+) = (S)-1-pyrroline-5-carboxylate + NADH + 2 H(+) [RHEA:14105]

Not placed at a step:
Other members. Genes: rocD (FO442_03320, A0A556N7U7)
